AGORA2 Alistipes onderdonkii ERR2230089: Pyruvate metabolism
Organism: Alistipes onderdonkii ERR2230089
13 reactions and 13 genes.

reaction | equation | compartment | EC | gene rule | PMID
acetate kinase | Acetate + ATP ⇌ Acetyl phosphate + ADP | cytosol | 2.7.2.1 | ERR2230089.contigs.RAST.CDS.1056 | -
phosphotransacetylase | Acetyl-CoA + phosphate ⇌ Acetyl phosphate + CoA | cytosol | 2.3.1.8 | - | -
alcohol dehydrogenase (glycerol) | D-Glyceraldehyde + H+ + NADH ⇌ Glycerol + NAD+ | cytosol | 1.1.1.1 | ERR2230089.contigs.RAST.CDS.2803 | -
alcohol dehydrogenase (butanol) | butanol + NAD+ ⇌ Butanal + H+ + NADH | cytosol | 1.1.1.- | ERR2230089.contigs.RAST.CDS.2949 and unknown gene | -
Malic Enzyme (NADP) | L-malate + NADP+ → CO2 + NADPH + Pyruvate | cytosol | 1.1.1.40 | ERR2230089.contigs.RAST.CDS.3030 | -
D-Lactate Dehydrogenase | D-lactate + NAD+ ⇌ H+ + NADH + Pyruvate | cytosol | 1.1.1.28 | ERR2230089.contigs.RAST.CDS.2116 | -
pyruvate formate lyase | CoA + Pyruvate → Acetyl-CoA + Formate | cytosol | 2.3.1.54 | (ERR2230089.contigs.RAST.CDS.2571 or ERR2230089.contigs.RAST.CDS.232) or (ERR2230089.contigs.RAST.CDS.231 or ERR2230089.contigs.RAST.CDS.2572) | -
Pyruvate-flavodoxin oxidoreductase (EC 1.2.7.-) | Acetyl-CoA + CO2 + Reduced ferredoxin ⇌ CoA + Oxidized ferredoxin + H+ + Pyruvate | cytosol | 1.2.7.1 | ERR2230089.contigs.RAST.CDS.1020 | -
Methylglyoxal Synthase | Dihydroxyacetone phosphate → methylglyoxal + phosphate | cytosol | 4.2.3.3 | ERR2230089.contigs.RAST.CDS.2219 | -
Lactoylglutathione Lyase | Reduced glutathione + methylglyoxal → (R)-S-lactoylglutathionate(1-) | cytosol | 4.4.1.5 | ERR2230089.contigs.RAST.CDS.365 | -
Hydroxyacylglutathione Hydrolase | H2O + (R)-S-lactoylglutathionate(1-) → Reduced glutathione + H+ + D-lactate | cytosol | 3.1.2.6 | ERR2230089.contigs.RAST.CDS.1715 | -
D-Lactate dehydrogenase irreversible | 2 Ferricytochrome c + D-lactate → 2 Ferrocytochrome C + 2 H+ + Pyruvate | cytosol | 1.1.2.4, 1.1.2.5 | ERR2230089.contigs.RAST.CDS.2116 | -
D-lactate dehydrogenase | D-lactate + Ubiquinone-8 → Pyruvate + Ubiquinol-8 | cytosol | 1.1.2.4 | ERR2230089.contigs.RAST.CDS.2116 | -